# Protein biosynthesis > ribosome biogenesis > large ribosomal subunit (LSU) > LSU proteome > component RPL35

Organism: Oryza sativa ssp. indica
Source: MapMan bin assignment (PLAZA 5.0)

Genes assigned to this bin (2):
- OsR498G0203881900.01
- OsR498G0408373000.01

Identifier: 17.1.2.1.35
Parent bin: Protein biosynthesis > ribosome biogenesis > large ribosomal subunit (LSU) > LSU proteome
